One subsystem of EMBL GEMs Mycobacterium intermedium DSM 44049, a genome-scale metabolic model of Mycobacterium intermedium DSM 44049: 23 reactions and 12 genes.
The model file names no subsystems; reactions are grouped by the subsystem or pathway that their identifiers have in BiGG, VMH, KEGG or MetaCyc, so a group may be only a fragment of its pathway.

reaction | equation | compartment | EC | gene rule | PMID
Acetaldehyde reversible transport | Acetaldehyde [extracellular space] ⇌ Acetaldehyde [cytosol] | several | - | none (spontaneous) | -
L arganine reversible transport via proton symport | L-Arginine [extracellular space] + H+ [extracellular space] → L-Arginine [cytosol] + H+ [cytosol] | several | - | WP_069418976.1 | -
ARGtiDF | L-Arginine [extracellular space] ⇌ L-Arginine [cytosol] | several | - | WP_079219969.1 | -
Benzoate transport (diffusion) | Benzoate [extracellular space] ⇌ Benzoate [cytosol] | several | - | none (spontaneous) | -
CAATPS | ATP [cytosol] + 2 Calcium [cytosol] + H2O [cytosol] → ADP [cytosol] + Phosphate [cytosol] + 2 Calcium [extracellular space] + H+ [extracellular space] | several | - | WP_069417756.1 | -
Lysine/Cadaverine antiporter | 1,5-Diaminopentane [cytosol] + H+ [extracellular space] + L-Lysine [extracellular space] → H+ [cytosol] + L-Lysine [cytosol] + 1,5-Diaminopentane [extracellular space] | several | - | - | -
LYStiDF | L-Lysine [extracellular space] ⇌ L-Lysine [cytosol] | several | - | WP_079219969.1 | -
CO2 transporter via diffusion | CO2 [extracellular space] ⇌ CO2 [cytosol] | several | - | none (spontaneous) | -
CO transporter via diffusion | Carbon monoxide [cytosol] ⇌ Carbon monoxide [extracellular space] | several | - | - | -
Ethanolamine transport via diffusion  extracellular | Ethanolamine [extracellular space] ⇌ Ethanolamine [cytosol] | several | - | - | -
Glycine reversible transport via proton symport | Glycine [extracellular space] + H+ [extracellular space] ⇌ Glycine [cytosol] + H+ [cytosol] | several | - | WP_069419349.1 | -
H2O transport via diffusion | H2O [extracellular space] ⇌ H2O [cytosol] | several | - | none (spontaneous) | -
H2St | Hydrogen sulfide [extracellular space] ⇌ Hydrogen sulfide [cytosol] | several | - | none (spontaneous) | -
Potassium reversible transport  via proton symport | H+ [extracellular space] + Potassium [extracellular space] → H+ [cytosol] + Potassium [cytosol] | several | - | WP_069421280.1 | -
L lactate reversible transport via proton symport | H+ [extracellular space] + L-Lactate [extracellular space] ⇌ H+ [cytosol] + L-Lactate [cytosol] | several | - | WP_069421765.1 | -
Sodium proton antiporter  HNA is 11 | Sodium [cytosol] + H+ [extracellular space] → H+ [cytosol] + Sodium [extracellular space] | several | - | WP_069419664.1 or WP_069420520.1 or WP_069420600.1 | -
Ammonia reversible transport | Ammonium [extracellular space] ⇌ Ammonium [cytosol] | several | - | WP_069418891.1 (can also be spontaneous) | -
O2 transport  diffusion | O2 [extracellular space] ⇌ O2 [cytosol] | several | - | none (spontaneous) | -
Ornithine transport via diffusion | Ornithine [extracellular space] ⇌ Ornithine [cytosol] | several | - | WP_079219969.1 | -
L proline reversible transport via proton symport | H+ [extracellular space] + L-Proline [extracellular space] ⇌ H+ [cytosol] + L-Proline [cytosol] | several | - | WP_069421243.1 | -
Pyruvate transport in via proton symport | H+ [extracellular space] + Pyruvate [extracellular space] ⇌ H+ [cytosol] + Pyruvate [cytosol] | several | - | WP_069421765.1 | -
Spermidine transport out via proton antiport | Spermidine [cytosol] + H+ [extracellular space] → H+ [cytosol] + Spermidine [extracellular space] | several | - | WP_069422035.1 | -
Urea transport via facilitate diffusion | Urea [extracellular space] ⇌ Urea [cytosol] | several | - | - | -

Genes: WP_069418976.1, WP_079219969.1, WP_069417756.1, WP_069419349.1, WP_069421280.1, WP_069421765.1, WP_069419664.1, WP_069420520.1, WP_069420600.1, WP_069418891.1, WP_069421243.1, WP_069422035.1

Subsystem: Transport, extracellular